Organism: Pradoshia D12, genome GCF_008935075.1 (Bacilli); 2 of 8 orthologous groups of one pathway present.

- CysE, Serine acetyltransferase (COG1045; EC 2.3.1.30): F7984_RS00530 (WP_066103049.1, 221 aa)
  L-serine + acetyl-CoA = O-acetyl-L-serine + CoA
- CysK, Cysteine synthase (COG0031; EC 2.5.1.47): F7984_RS00390 (WP_066103103.1, 308 aa)
  O-acetyl-L-serine + hydrogen sulfide = L-cysteine + acetate
Not found in this genome: CysN (COG2895), MET3 (COG2046), CysC (COG0529), CysH (COG0175), CysJ (COG0369), CysI (COG0155)

Pathway or system: Cysteine biosynthesis.
